L-histidine biosynthesis in Rhodococcus rhodnii LMG 5362

Class: Amino-acid biosynthesis. Proteins placed by automatic annotation (unreviewed entries).

Sub-pathway: L-histidine from 5-phospho-alpha-D-ribose 1-diphosphate
Step 1 of 9: ATP phosphoribosyltransferase (EC 2.4.2.17). Genes: hisG (Rrhod_0215, R7WSZ1)
  1-(5-phospho-beta-D-ribosyl)-ATP + diphosphate = 5-phospho-alpha-D-ribose 1-diphosphate + ATP [RHEA:18473]
Step 2 of 9: phosphoribosyl-ATP diphosphatase (EC 3.6.1.31). Genes: hisE (Rrhod_0216, R7WT19)
  1-(5-phospho-beta-D-ribosyl)-ATP + H2O = 1-(5-phospho-beta-D-ribosyl)-5'-AMP + diphosphate + H(+) [RHEA:22828]
Step 3 of 9: phosphoribosyl-AMP cyclohydrolase (EC 3.5.4.19); phosphoribosyl-ATP diphosphatase (EC 3.6.1.31). Genes: hisI (Rrhod_0110, R7WTH8)
  1-(5-phospho-beta-D-ribosyl)-5'-AMP + H2O = 1-(5-phospho-beta-D-ribosyl)-5-[(5-phospho-beta-D-ribosylamino)methylideneamino]imidazole-4-carboxamide [RHEA:20049]
  1-(5-phospho-beta-D-ribosyl)-ATP + H2O = 1-(5-phospho-beta-D-ribosyl)-5'-AMP + diphosphate + H(+) [RHEA:22828]
Step 4 of 9: 1-(5-phosphoribosyl)-5-[(5-phosphoribosylamino)methylideneamino]imidazole-4-carboxamide isomerase (EC 5.3.1.16). Genes: hisA (Rrhod_0113, R7WTH7)
  1-(5-phospho-beta-D-ribosyl)-5-[(5-phospho-beta-D-ribosylamino)methylideneamino]imidazole-4-carboxamide = 5-[(5-phospho-1-deoxy-D-ribulos-1-ylimino)methylamino]-1-(5-phospho-beta-D-ribosyl)imidazole-4-carboxamide [RHEA:15469]
Step 5 of 9: imidazole glycerol-phosphate synthase (EC 4.3.2.10). Genes: hisF (Rrhod_0111, R7WTJ5)
  5-[(5-phospho-1-deoxy-D-ribulos-1-ylimino)methylamino]-1-(5-phospho-beta-D-ribosyl)imidazole-4-carboxamide + L-glutamine = D-erythro-1-(imidazol-4-yl)glycerol 3-phosphate + 5-amino-1-(5-phospho-beta-D-ribosyl)imidazole-4-carboxamide + L-glutamate + H(+) [RHEA:24793]
Step 5 of 9: imidazole glycerol-phosphate synthase (EC 4.3.2.10); glutaminase (EC 3.5.1.2). Genes: hisH (Rrhod_0115, R7WTI7)
  5-[(5-phospho-1-deoxy-D-ribulos-1-ylimino)methylamino]-1-(5-phospho-beta-D-ribosyl)imidazole-4-carboxamide + L-glutamine = D-erythro-1-(imidazol-4-yl)glycerol 3-phosphate + 5-amino-1-(5-phospho-beta-D-ribosyl)imidazole-4-carboxamide + L-glutamate + H(+) [RHEA:24793]
  L-glutamine + H2O = L-glutamate + NH4(+) [RHEA:15889]
Step 6 of 9: imidazoleglycerol-phosphate dehydratase (EC 4.2.1.19). Genes: hisB (Rrhod_0118, R7WTI1)
  D-erythro-1-(imidazol-4-yl)glycerol 3-phosphate = 3-(imidazol-4-yl)-2-oxopropyl phosphate + H2O [RHEA:11040]
Step 7 of 9: histidinol-phosphate transaminase (EC 2.6.1.9). Genes: hisC (Rrhod_0119, R7WTH6)
  L-histidinol phosphate + 2-oxoglutarate = 3-(imidazol-4-yl)-2-oxopropyl phosphate + L-glutamate [RHEA:23744]
Step 8 of 9: histidinol-phosphatase (EC 3.1.3.15). Genes: Rrhod_1223 (R7WQ19)
  L-histidinol phosphate + H2O = L-histidinol + phosphate [RHEA:14465]
Step 9 of 9: histidinol dehydrogenase (EC 1.1.1.23). Genes: hisD (Rrhod_0120, R7WTJ1)
  L-histidinol + 2 NAD(+) + H2O = L-histidine + 2 NADH + 3 H(+) [RHEA:20641]
